Organism: Magnolia biondii
Source: MapMan bin assignment (PLAZA 5.0)

Component (1):
MBI14_g43289_MAGBIO

MapMan bin: Cell cycle organisation > DNA replication > initiation > MCM8-9 auxiliary complex
Identifier: 13.2.2.2
Parent bin: Cell cycle organisation > DNA replication > initiation
Child terms with annotated genes: Cell cycle organisation > DNA replication > initiation > MCM8-9 auxiliary complex > component MCM8 (1)
